Organism: Bifidobacterium longum NCC2705. Proteins placed by automatic annotation (unreviewed entries).

Other members. Genes: BL1004 (Q8G5K5)

Pathway: GDP-alpha-D-mannose biosynthesis (nucleotide-sugar biosynthesis) in Bifidobacterium longum NCC2705.
